# External stimuli response > light > UV-A/blue light > PLP-mediated photoperception

Organism: Avicennia marina
Source: MapMan bin assignment (PLAZA 5.0)

External stimuli response > light > UV-A/blue light > PLP-mediated photoperception > photoreceptor (PLP) (2):
- MSTRG.7827
- MSTRG.670

Identifier: 26.1.2.4
Parent bin: External stimuli response > light > UV-A/blue light
Child terms with annotated genes: External stimuli response > light > UV-A/blue light > PLP-mediated photoperception > photoreceptor (PLP) (2)
